Fatty acids biosynthesis in Thermovibrio ammonificans HB-1

Genome GCF_000185805.1 (Aquificota); 9 of 15 orthologous groups present.

- AccA, Acetyl-CoA carboxylase alpha subunit (COG0825; EC 6.4.1.2): THEAM_RS07585 (WP_013538250.1, 314 aa)
- AccB, Biotin carboxyl carrier protein (COG0511): THEAM_RS01135 (WP_013536980.1, 150 aa), THEAM_RS07765 (WP_013538286.1, 618 aa)
- AccD, Acetyl-CoA carboxylase beta subunit (COG0777; EC 6.4.1.2): THEAM_RS01575 (WP_013537067.1, 279 aa)
- FabD, Malonyl CoA-acyl carrier protein transacylase (COG0331; EC 2.3.1.39): THEAM_RS04950 (WP_013537737.1, 306 aa)
- FabH, 3-oxoacyl-[acyl-carrier-protein] synthase III (COG0332; EC 2.3.1.41;EC 2.3.1.180): THEAM_RS04600 (WP_013537665.1, 313 aa)
- FabG, 3-oxoacyl-[acyl-carrier-protein] reductase (COG1028; EC 1.1.1.100): THEAM_RS02025 (WP_013537152.1, 242 aa)
- FabA, 3-hydroxymyristoyl/3-hydroxydecanoyl-[acyl carrier protein] dehydratase (COG0764; EC 4.2.1.59): THEAM_RS03135 (WP_041439399.1, 143 aa)
- FabB, 3-oxoacyl-[acyl-carrier-protein] synthase (COG0304; EC 2.3.1.41): THEAM_RS03105 (WP_013537369.1, 413 aa)
- AcpP, Acyl carrier protein (COG0236): THEAM_RS02020 (WP_013537151.1, 77 aa)
Not found in this genome: AccC (COG0439), FabI (COG0623), PaaJ (COG0183), FadB (COG1250), CaiD (COG1024), CaiA (COG1960)
